Organism: Pseudomonas putida. Proteins placed by automatic annotation (unreviewed entries).

Member: pyrroloquinoline-quinone synthase (EC 1.3.3.11). Genes: pqqC (KF715C_ch4040, A0A162C5Z2)
  6-(2-amino-2-carboxyethyl)-7,8-dioxo-1,2,3,4,7,8-hexahydroquinoline-2,4-dicarboxylate + 3 O2 = pyrroloquinoline quinone + 2 H2O2 + 2 H2O + H(+) [RHEA:10692]
Member: PqqA peptide cyclase (EC 1.21.98.4). Genes: pqqE (KF715C_ch4020, A0A1L7N695)
  [PQQ precursor protein] + S-adenosyl-L-methionine = E-Y cross-linked-[PQQ precursor protein] + 5'-deoxyadenosine + L-methionine + H(+) [RHEA:56836]
Other members. Genes: pQQA (G5CJT7), pqqB (KF715C_ch4050, A0A1L7N689), KF715C_ch4060 (A0A1L7N692), pqqD (KF715C_ch4030, A0A1L7N6C3)

Pathway: pyrroloquinoline quinone biosynthesis (cofactor biosynthesis) in Pseudomonas putida.
